# Cyanoamino acid metabolism - Lawsonibacter asaccharolyticus
KEGG pathway lasa00460
Organism: Lawsonibacter asaccharolyticus (Prokaryotes > Bacteria > Clostridia > Lawsonibacter)
Projected from a reference pathway through KEGG orthologs, so not all of it need apply to this organism.
Class: Metabolism > Metabolism of other amino acids

## Reactions
  L-Aspartate => L-Asparagine. ATP + L-Aspartate + Ammonia <=> AMP + Diphosphate + L-Asparagine (R00483, EC 6.3.1.1). Catalysed by aspartate--ammonia ligase: asnA (L9O85_12870).
  L-Asparagine => L-Aspartate. L-Asparagine + H2O <=> L-Aspartate + Ammonia (R00485, EC 3.5.1.1). Catalysed by L-asparaginase: L9O85_10855.
  3-Cyano-L-alanine => gamma-Glutamyl-beta-cyanoalanine. 3-Cyano-L-alanine + L-Glutamate <=> gamma-Glutamyl-beta-cyanoalanine + H2O (R03970, EC 2.3.2.2). Catalysed by gamma-glutamyltranspeptidase / glutathione hydrolase: ggt (L9O85_02070), ggt (L9O85_02075), ggt (L9O85_11445), ggt (L9O85_11890), L9O85_12855.
  3-Aminopropiononitrile => gamma-Glutamyl-beta-aminopropiononitrile. 3-Aminopropiononitrile + L-Glutamate <=> gamma-Glutamyl-beta-aminopropiononitrile + H2O (R03971, EC 2.3.2.2). Catalysed by gamma-glutamyltranspeptidase / glutathione hydrolase: ggt, L9O85_12855.
  Glycine <=> L-Serine. 5,10-Methylenetetrahydrofolate + Glycine + H2O <=> Tetrahydrofolate + L-Serine (R00945, EC 2.1.2.1). Catalysed by glycine hydroxymethyltransferase: L9O85_08825.
